EMBL GEMs Methylophilus methylotrophus DSM 46235 ATCC 53528: Pentose phosphate pathway
Organism: Methylophilus methylotrophus DSM 46235 ATCC 53528
13 reactions and 12 genes.
The model file names no subsystems; reactions are grouped by the subsystem or pathway that their identifiers have in BiGG, VMH, KEGG or MetaCyc, so a group may be only a fragment of its pathway.

- Sedoheptulose 1,7-bisphosphate <-> Dihydroxyacetone phosphate + D-Erythrose 4-phosphate in the cytosol. Sedoheptulose 1,7-bisphosphate D-glyceraldehyde-3-phosphate-lyase (EC 4.1.2.13), encoded by WP_018986971.1.
- Glyceraldehyde 3-phosphate + Sedoheptulose 7-phosphate <-> D-Erythrose 4-phosphate + D-Fructose 6-phosphate in the cytosol. Transaldolase (EC 2.2.1.2), encoded by WP_018985299.1.
- D-Erythrose 4-phosphate + D-Xylulose 5-phosphate <-> D-Fructose 6-phosphate + Glyceraldehyde 3-phosphate in the cytosol. Transketolase (EC 2.2.1.1), encoded by WP_018987341.1.
- Alpha-D-Ribose 5-phosphate + D-Xylulose 5-phosphate <-> Glyceraldehyde 3-phosphate + Sedoheptulose 7-phosphate in the cytosol. Transketolase (EC 2.2.1.1), encoded by WP_018987341.1.
- D-Glucose 6-phosphate + NADP+ <-> 6-phospho-D-glucono-1,5-lactone + H+ + NADPH in the cytosol. Glucose 6-phosphate dehydrogenase (EC 1.1.1.49), encoded by WP_018985584.1.
- 6-phospho-D-glucono-1,5-lactone + H2O -> 6-Phospho-D-gluconate + H+ in the cytosol. 6-phosphogluconolactonase (EC 3.1.1.31), encoded by WP_018985582.1.
- 6-Phospho-D-gluconate -> 2-Dehydro-3-deoxy-D-gluconate 6-phosphate + H2O in the cytosol. 6-phosphogluconate dehydratase (EC 4.2.1.12), encoded by WP_018986474.1.
- 2-Dehydro-3-deoxy-D-gluconate 6-phosphate -> Glyceraldehyde 3-phosphate + Pyruvate in the cytosol. 2-dehydro-3-deoxy-phosphogluconate aldolase (EC 4.1.2.55), encoded by WP_018986475.1.
- 6-Phospho-D-gluconate + NADP+ -> CO2 + NADPH + D-Ribulose 5-phosphate in the cytosol. Phosphogluconate dehydrogenase (EC 1.1.1.44), encoded by WP_018985583.1 or WP_018987556.1.
- D-Ribulose 5-phosphate <-> D-Xylulose 5-phosphate in the cytosol. Ribulose 5-phosphate 3-epimerase (EC 5.1.3.1), encoded by WP_018987244.1.
- Alpha-D-Ribose 5-phosphate <-> D-Ribulose 5-phosphate in the cytosol. Ribose-5-phosphate isomerase (EC 5.3.1.6), encoded by WP_018986546.1 or WP_088177819.1.
- D-Glucose 6-phosphate <-> Beta D glucose 6 phosphate in the cytosol. Glucose 6 phosphate isomerase (EC 5.3.1.9), no gene assigned.
- NADP+ + Beta D glucose 6 phosphate -> 6-phospho-D-glucono-1,5-lactone + H+ + NADPH in the cytosol. Beta-D-Glucose-6-phosphate NADP+ 1-oxoreductase (EC 1.1.1.49), encoded by WP_018985584.1.